A KEGG organism pathway
Organism: Archaeon GW2011_AR10 (Prokaryotes > Archaea > unclassified Archaea)
Projected from a reference pathway through KEGG orthologs, so not all of it need apply to this organism.

[Reactions]
- Acetyl-CoA => Acetoacetyl-CoA. 2 Acetyl-CoA <=> CoA + Acetoacetyl-CoA (R00238, EC 2.3.1.9). Catalysed by acetyl-CoA C-acetyltransferase: QT03_C0001G1026.
- Glycine => L-Serine. 5,10-Methylenetetrahydrofolate + Glycine + H2O <=> Tetrahydrofolate + L-Serine (R00945, EC 2.1.2.1). Catalysed by glycine hydroxymethyltransferase: glyA (QT03_C0001G0315).
- Glycine => Ammonia. Glycine + Tetrahydrofolate + NAD+ <=> 5,10-Methylenetetrahydrofolate + Ammonia + CO2 + NADH + H+ (R01221, EC 1.4.1.27). Catalysed by glycine cleavage system P protein (glycine dehydrogenase) subunit 1: QT03_C0001G0345; glycine cleavage system P protein (glycine dehydrogenase) subunit 2: QT03_C0001G0346; glycine cleavage system T protein (aminomethyltransferase): QT03_C0001G0343; glycine cleavage system H protein: gcvH (QT03_C0001G0344).
- L-Glutamate => L-Glutamine. ATP + L-Glutamate + Ammonia <=> ADP + Orthophosphate + L-Glutamine (R00253, EC 6.3.1.2). Catalysed by glutamine synthetase: QT03_C0001G1086.

[Compounds on the reference map, across all species]
Oxygen; CO2; Ammonia; Pyruvate; Acetyl-CoA; L-Glutamate; 2-Oxoglutarate; Hydrogen peroxide; Acetate; Oxaloacetate; Glycine; Succinate; Glyoxylate; Formate; L-Glutamine; L-Serine; Succinyl-CoA; Propanoyl-CoA; Glycerone phosphate; Butanoyl-CoA; (S)-Malate; Citrate; Glycolate; Hydroxypyruvate; 3-Phospho-D-glycerate; Oxalate; D-Glycerate; Glycolaldehyde; Isocitrate; Oxalyl-CoA; Acetoacetyl-CoA; cis-Aconitate; meso-Tartaric acid; 2-Phospho-D-glycerate; (S)-Methylmalonyl-CoA; Formyl-CoA; Crotonoyl-CoA; Pentanoyl-CoA; (R,R)-Tartaric acid; Dihydroxyfumarate; 2-Phosphoglycolate; 4-Hydroxy-2-oxoglutarate; 2-Hydroxy-3-oxopropanoate; D-Ribulose 1,5-bisphosphate; (R)-Methylmalonyl-CoA; Ethylene glycol; Mesaconate; 3-Ethylmalate; 3-Oxalomalate; 3-Propylmalate; Formyl phosphate; 2-Hydroxy-3-oxoadipate; 2-Hydroxy-3-oxosuccinate; trans-2,3-Epoxysuccinate; (R)-3-Hydroxybutanoyl-CoA; L-threo-3-Methylaspartate; L-Malyl-CoA; L-erythro-3-Methylmalyl-CoA; 2-Methylfumaryl-CoA; N-Formylderivatives; (2S)-Ethylmalonyl-CoA; (2S)-Methylsuccinyl-CoA; (2R)-Ethylmalonyl-CoA; D-Ribulose 1-phosphate

Name of this pathway: Glyoxylate and dicarboxylate metabolism - Archaeon GW2011_AR10
KEGG pathway agw00630
Class: Metabolism > Carbohydrate metabolism

[Related pathways]
- Glycolysis / Gluconeogenesis; Citrate cycle (TCA cycle); Pentose phosphate pathway; Fatty acid degradation; Purine metabolism; Alanine, aspartate and glutamate metabolism; Glycine, serine and threonine metabolism; Pyruvate metabolism; Nitrogen metabolism
